Flavonoid biosynthesis in Arabis nemorensis

Class: Secondary metabolite biosynthesis. Proteins placed by automatic annotation (unreviewed entries).

Other members. Genes: ANE_LOCUS16179 (A0A565BWK4), ANE_LOCUS28806 (A0A565CXK7), ANE_LOCUS28805 (A0A565CXN9)
